13-LOX and 13-HPL pathway

Organism: Lupinus angustifolius
Source: Plant Reactome R-LAN-1119618; GO: lipoxygenase pathway (GO:0019372)

Inferred computationally, by protein orthology, from the curated rice pathway; names of forms and residue numbers follow that pathway's proteins.

Part of: Secondary metabolism

Steps (the source gives no order):

1. Lipoxygenase
Inputs: LINA + O2
Outputs: 13-HPOD
Location: cytosol
Where:
  LINA = linoleic acid
  13-HPOD = 13(S)-HPODE

2. O2+linolenate->13-HPOT
Inputs: ALA + O2
Outputs: 13-HPOT
Location: cytosol
Enzyme or catalyst: Linoleate 13S-lipoxygenase., linoleate 13S-lipoxygenase activity (EC 1.13.11.12)
Where:
  ALA = alpha-linolenic acid
  13-HPOT = (9Z,11E,13S,15Z)-13-hydroperoxyoctadeca-9,11,15-trienoic acid
  Linoleate 13S-lipoxygenase. = any of Homologues of lipoxygenase protein (LOC_OS03G08220.1), Homologues of lipoxygenase (LOC_OS02G10120.1)
  Homologues of lipoxygenase protein (LOC_OS03G08220.1) = any of LOC109332787, LOC109340657, LOC109334380
  Homologues of lipoxygenase (LOC_OS02G10120.1) = any of LOC109351541, LOC109325809, LOC109351540
Follows, from another pathway: a phosphatidylcholine+H2O->a 1-acyl-2-lyso-glycerophosphocholine+linolenate (in Jasmonic acid biosynthesis)

Genes (6): LOC109325809, LOC109332787, LOC109334380, LOC109340657, LOC109351540, LOC109351541